LPS core biosynthesis in Nonomuraea turkmeniaca

Class: Bacterial outer membrane biogenesis. Proteins placed by automatic annotation (unreviewed entries).

Member: D-glycero-beta-D-manno-heptose 1-phosphate adenylyltransferase (EC 2.7.7.70). Genes: rfaE2 (ETD86_48200, A0A5S4EXH8)
  D-glycero-beta-D-manno-heptose 1-phosphate + ATP + H(+) = ADP-D-glycero-beta-D-manno-heptose + diphosphate [RHEA:27465]
